Coenzyme metabolism > phylloquinone biosynthesis > 1,4-dihydroxy-2-naphthoyl-CoA thioesterase (MenH/DHNAT)
Schrenkiella parvula, MapMan bin assignment (PLAZA 5.0)

Identifier: 7.14.6
Parent bin: Coenzyme metabolism > phylloquinone biosynthesis

Genes assigned to this bin (3):
- Sp1g35275
- Sp1g35280
- Sp2g19330
